Organism: Arabidopsis thaliana
Source: MapMan bin assignment (Mercator4 X4, Ensembl Plants 39)

Ku70-Ku80 helicase complex (1):
- KU80 (Ku80 family protein)

LIG4-XRCC4 ligase complex (2):
ATLIG4, XRCC4

LIG6-type ligase (1):
- LIG6 (DNA LIGASE 6)

MapMan bin: DNA damage response > DNA repair mechanisms > nonhomologous end-joining repair (NHEJ)
Identifier: 14.5.5
Parent bin: DNA damage response > DNA repair mechanisms
Child terms with annotated genes: DNA damage response > DNA repair mechanisms > nonhomologous end-joining repair (NHEJ) > Ku70-Ku80 helicase complex (1); DNA damage response > DNA repair mechanisms > nonhomologous end-joining repair (NHEJ) > LIG4-XRCC4 ligase complex (2); DNA damage response > DNA repair mechanisms > nonhomologous end-joining repair (NHEJ) > LIG6-type DNA ligase (1)
